Pathway: Glycolysis / Gluconeogenesis - Campylobacter lanienae
KEGG pathway clx00010
Organism: Campylobacter lanienae (Prokaryotes > Bacteria > Campylobacterota > Campylobacter)
Derived from the reference map by orthology, which does not show that the pathway is active here.
Class: Metabolism > Carbohydrate metabolism

[Gluconeogenesis, oxaloacetate => fructose-6P (module M00003, complete in this genome)]
1) Oxaloacetate => Phosphoenolpyruvate. ATP + Oxaloacetate <=> ADP + Phosphoenolpyruvate + CO2 (R00341, EC 4.1.1.49). Catalysed by phosphoenolpyruvate carboxykinase (ATP): pckA (CLAN_1121).
2) Phosphoenolpyruvate <=> 2-Phospho-D-glycerate. 2-Phospho-D-glycerate <=> Phosphoenolpyruvate + H2O (R00658, EC 4.2.1.11). Catalysed by enolase 1/2/3: eno (CLAN_0082).
3) 2-Phospho-D-glycerate <=> 3-Phospho-D-glycerate (R01518, EC 5.4.2.12). Catalysed by 2,3-bisphosphoglycerate-independent phosphoglycerate mutase: pgm (CLAN_1167).
4) 3-Phospho-D-glycerate <=> 3-Phospho-D-glyceroyl phosphate. ATP + 3-Phospho-D-glycerate <=> ADP + 3-Phospho-D-glyceroyl phosphate (R01512, EC 2.7.2.3). Catalysed by phosphoglycerate kinase: pgk (CLAN_0241).
5) 3-Phospho-D-glyceroyl phosphate <=> D-Glyceraldehyde 3-phosphate. D-Glyceraldehyde 3-phosphate + Orthophosphate + NAD+ <=> 3-Phospho-D-glyceroyl phosphate + NADH + H+ (R01061, EC 1.2.1.12). Catalysed by glyceraldehyde 3-phosphate dehydrogenase (phosphorylating): gapA (CLAN_0242).
6) D-Glyceraldehyde 3-phosphate <=> Glycerone phosphate (R01015, EC 5.3.1.1). Catalysed by triosephosphate isomerase (TIM): tpiA (CLAN_0240).
7) Glycerone phosphate + D-Glyceraldehyde 3-phosphate <=> D-Fructose 1,6-bisphosphate. D-Fructose 1,6-bisphosphate <=> Glycerone phosphate + D-Glyceraldehyde 3-phosphate (R01068, EC 4.1.2.13). Catalysed by fructose-bisphosphate aldolase, class II: fbaA (CLAN_1011).
8) D-Fructose 1,6-bisphosphate => D-Fructose 6-phosphate. D-Fructose 1,6-bisphosphate + H2O <=> D-Fructose 6-phosphate + Orthophosphate (R00762, EC 3.1.3.11). Catalysed by fructose-1,6-bisphosphatase I: fbp (CLAN_0953).

[Glycolysis (Embden-Meyerhof pathway), glucose => pyruvate (module M00001, partly present)]
1) alpha-D-Glucose => alpha-D-Glucose 6-phosphate. Reaction R01786 or R02189 or R09085. No gene is listed for this step.
2) alpha-D-Glucose 6-phosphate <=> D-Fructose 6-phosphate (R13199, EC 5.3.1.9). Catalysed by glucose-6-phosphate isomerase: pgi (CLAN_0641).
3) D-Fructose 6-phosphate => D-Fructose 1,6-bisphosphate. Reaction R00756 or R05805. No gene is listed for this step.
4) D-Fructose 1,6-bisphosphate <=> Glycerone phosphate + D-Glyceraldehyde 3-phosphate. Reaction R01068 (fbaA), as in step 7 of module M00003.
5) Glycerone phosphate <=> D-Glyceraldehyde 3-phosphate. Reaction R01015 (tpiA), as in step 6 of module M00003.
6) D-Glyceraldehyde 3-phosphate <=> 3-Phospho-D-glyceroyl phosphate. Reaction R01061 (gapA), as in step 5 of module M00003.
7) 3-Phospho-D-glyceroyl phosphate <=> 3-Phospho-D-glycerate. Reaction R01512 (pgk), as in step 4 of module M00003.
8) 3-Phospho-D-glycerate <=> 2-Phospho-D-glycerate. Reaction R01518 (pgm), as in step 3 of module M00003.
9) 2-Phospho-D-glycerate <=> Phosphoenolpyruvate. Reaction R00658 (eno), as in step 2 of module M00003.
10) Phosphoenolpyruvate => Pyruvate. ATP + Pyruvate <=> ADP + Phosphoenolpyruvate (R00200, EC 2.7.1.40). Catalysed by pyruvate kinase: pykF (CLAN_0420).

[Further reactions]
* Pyruvate <=> Acetyl-CoA. 2 Reduced ferredoxin + Acetyl-CoA + CO2 + 2 H+ <=> 2 Oxidized ferredoxin + Pyruvate + CoA (R01196, EC 1.2.7.1, 1.2.7.11). Catalysed by 2-oxoglutarate/2-oxoacid ferredoxin oxidoreductase subunit alpha: oorA (CLAN_0848); 2-oxoglutarate/2-oxoacid ferredoxin oxidoreductase subunit beta: oorB (CLAN_0847); pyruvate-ferredoxin/flavodoxin oxidoreductase: por (CLAN_1290).
* alpha-D-Glucose 6-phosphate <=> beta-D-Glucose 6-phosphate (R02739, EC 5.3.1.9). Catalysed by glucose-6-phosphate isomerase: pgi.
* alpha-D-Glucose 6-phosphate <=> beta-D-Fructose 6-phosphate (R02740, EC 5.3.1.9). Catalysed by glucose-6-phosphate isomerase: pgi.
* Ethanol <=> Acetaldehyde. Ethanol + NADP+ <=> Acetaldehyde + NADPH + H+ (R00746, EC 1.1.1.2). Catalysed by alcohol dehydrogenase (NADP+): CLAN_0452, CLAN_1277.
* D-Glucose 1-phosphate <=> alpha-D-Glucose 6-phosphate (R00959, EC 5.4.2.2). Catalysed by phosphomannomutase / phosphoglucomutase: CLAN_0983.

[Modules complete in this genome]
* Glycolysis, core module involving three-carbon compounds (M00002)
* Gluconeogenesis, oxaloacetate => fructose-6P (M00003)
* Pyruvate oxidation, pyruvate => acetyl-CoA (M00307)
